A KEGG organism pathway
Organism: Paenibacillus beijingensis (Prokaryotes > Bacteria > Bacilli > Paenibacillus)
Genes are placed on KEGG's reference pathway by orthology. The organism may not use every step.

[Reactions]
  Cyclohexane-1-carboxylate => Cyclohexane-1-carbonyl-CoA. Cyclohexane-1-carboxylate + CoA + ATP <=> Cyclohexane-1-carbonyl-CoA + AMP + Diphosphate (R05620, EC 6.2.1.-). Catalysed by cyclohexanecarboxylate-CoA ligase: VN24_23265.
  Cyclohexane-1-carboxylate => trans-4-Hydroxycyclohexanecarboxylate. Cyclohexane-1-carboxylate + 2 Reduced ferredoxin + Oxygen + 2 H+ <=> trans-4-Hydroxycyclohexanecarboxylate + 2 Oxidized ferredoxin + H2O (R13327, EC 1.14.15.40). Catalysed by ferredoxin, 2Fe-2S: VN24_24800.
  4-Hydroxy-2-oxopentanoate => Acetaldehyde + Pyruvate. Acetaldehyde + Pyruvate <=> 4-Hydroxy-2-oxopentanoate (R00750, EC 4.1.3.39). Catalysed by 4-hydroxy 2-oxovalerate aldolase: VN24_02345, VN24_03460.
  2-Hydroxymuconate <=> gamma-Oxalocrotonate (R03966, EC 5.3.2.6). Catalysed by 4-oxalocrotonate tautomerase: VN24_16110.
  2-Carboxy-2,5-dihydro-5-oxofuran-2-acetate <=> 2-Oxo-2,3-dihydrofuran-5-acetate. 2-Carboxy-2,5-dihydro-5-oxofuran-2-acetate <=> 2-Oxo-2,3-dihydrofuran-5-acetate + CO2 (R03470, EC 4.1.1.44). Catalysed by 4-carboxymuconolactone decarboxylase: VN24_02540, VN24_09060.
  (S)-3-Hydroxybutanoyl-CoA => Acetoacetyl-CoA. (S)-3-Hydroxybutanoyl-CoA + NADP+ <=> Acetoacetyl-CoA + NADPH + H+ (R01976, EC 1.1.1.157). Catalysed by 3-hydroxybutyryl-CoA dehydrogenase: VN24_18255, VN24_22330, VN24_24505.

The pathway described above: Benzoate degradation - Paenibacillus beijingensis
KEGG pathway pbj00362
Class: Metabolism > Xenobiotics biodegradation and metabolism
